# Cell cycle organisation > mitosis and meiosis > metaphase to anaphase transition > Anaphase-Promoting Complex/Cyclosome (APC/C)-dependent ubiquitination > regulatory protein (OSD1/UVI4)

Organism: Glycine max
Source: MapMan bin assignment (PLAZA 5.0)

Genes assigned to this bin (2):
- LOC100805575 (protein POLYCHOME)
- LOC100816760 (protein POLYCHOME)

Identifier: 13.3.3.1.5
Parent bin: Cell cycle organisation > mitosis and meiosis > metaphase to anaphase transition > Anaphase-Promoting Complex/Cyclosome (APC/C)-dependent ubiquitination
